Pathway: Arginine biosynthesis - Faecalibacterium taiwanense
KEGG pathway ftk00220
Organism: Faecalibacterium taiwanense (Prokaryotes > Bacteria > Clostridia > Faecalibacterium)
The steps and any description are KEGG's general ones. This genome's genes are matched to them by orthology.
Only part of this genome's gene assignments is listed here.
Class: Metabolism > Amino acid metabolism

## Ornithine biosynthesis, glutamate => ornithine (module M00028, complete in this genome)
1) L-Glutamate => N-Acetyl-L-glutamate. Acetyl-CoA + L-Glutamate <=> CoA + N-Acetyl-L-glutamate (R00259, EC 2.3.1.1). Catalysed by glutamate N-acetyltransferase / amino-acid N-acetyltransferase: argJ (PXT33_001060).
2) N-Acetyl-L-glutamate => N-Acetyl-L-glutamate 5-phosphate. ATP + N-Acetyl-L-glutamate <=> ADP + N-Acetyl-L-glutamate 5-phosphate (R02649, EC 2.7.2.8). Catalysed by acetylglutamate kinase: argB (PXT33_001065).
3) N-Acetyl-L-glutamate 5-phosphate => N-Acetyl-L-glutamate 5-semialdehyde. N-Acetyl-L-glutamate 5-semialdehyde + Orthophosphate + NADP+ <=> N-Acetyl-L-glutamate 5-phosphate + NADPH + H+ (R03443, EC 1.2.1.38). Catalysed by N-acetyl-gamma-glutamyl-phosphate reductase: argC (PXT33_001055).
4) N-Acetyl-L-glutamate 5-semialdehyde => N-Acetylornithine. Reaction R02283.
5) N-Acetylornithine <=> L-Ornithine. N-Acetylornithine + L-Glutamate <=> L-Ornithine + N-Acetyl-L-glutamate (R02282, EC 2.3.1.35). Catalysed by glutamate N-acetyltransferase / amino-acid N-acetyltransferase: argJ.

## Arginine biosynthesis, ornithine => arginine (module M00844, partly present)
1) Carbamoyl phosphate + L-Ornithine => L-Citrulline. Carbamoyl phosphate + L-Ornithine <=> Orthophosphate + L-Citrulline (R01398, EC 2.1.3.3). Catalysed by ornithine carbamoyltransferase: argF (PXT33_001075), argF (PXT33_012090).
2) L-Citrulline + L-Aspartate => N-(L-Arginino)succinate. Reaction R01954.
3) N-(L-Arginino)succinate => L-Arginine + Fumarate. N-(L-Arginino)succinate <=> Fumarate + L-Arginine (R01086, EC 4.3.2.1). Catalysed by argininosuccinate lyase: argH (PXT33_001050).

## Further reactions
  L-Glutamine => Carbamoyl phosphate. 2 ATP + L-Glutamine + HCO3- + H2O <=> 2 ADP + Orthophosphate + L-Glutamate + Carbamoyl phosphate (R00575, EC 6.3.5.5). Catalysed by carbamoyl-phosphate synthase large subunit: carB (PXT33_002935).
  L-Glutamate <=> Ammonia. L-Glutamate + NADP+ + H2O <=> 2-Oxoglutarate + Ammonia + NADPH + H+ (R00248, EC 1.4.1.4). Catalysed by glutamate dehydrogenase (NADP+): gdhA (PXT33_009140).
  L-Glutamine => Ammonia. L-Glutamine + H2O <=> L-Glutamate + Ammonia (R00256, EC 6.3.5.5). Catalysed by carbamoyl-phosphate synthase large subunit: carB.

## Modules complete in this genome
  Ornithine biosynthesis, glutamate => ornithine (M00028)
